Clusters of the STRING functional association network
Organism: Blastomyces silverae
Each line gives the genes, then the name.

EMPG_10788 (Uncharacterized protein); EMPG_17422 (Serine/threonine protein kinase); EMPG_17224 (Uncharacterized protein); EMPG_16606 (Peptidylprolyl isomerase); EMPG_16626 (Non-specific serine/threonine protein kinase); EMPG_16597 (Uncharacterized protein); EMPG_15783 (Protein-serine/threonine kinase); EMPG_15792 (AMPKBI domain-containing protein); EMPG_15373 (Protein kinase domain-containing protein); EMPG_15247 (Protein kinase domain-containing protein); EMPG_15307 (EF-hand domain-containing protein); EMPG_15124 (Protein phosphatase); EMPG_15304 (Non-specific serine/threonine protein kinase); EMPG_14576 (Urease); EMPG_16564 (Uncharacterized protein); EMPG_14670 (Uncharacterized protein); EMPG_13806 (Calcium-binding protein NCS-1); EMPG_13896 (Uncharacterized protein); EMPG_13895 (Uncharacterized protein); EMPG_09242 (Uncharacterized protein); EMPG_09779 (Uncharacterized protein); EMPG_13424 (Calmodulin); EMPG_13368 (Uncharacterized protein); EMPG_12640 (Protein phosphatase); EMPG_12486 (Serine/threonine protein kinase); EMPG_12238 (Calcium/calmodulin-dependent protein kinase kinase); EMPG_09490 (Calcineurin subunit B); EMPG_12264 (Serine/threonine-protein phosphatase); EMPG_11614 (Uncharacterized protein); EMPG_11871 (Uncharacterized protein); EMPG_09721 (Serine/threonine protein kinase); EMPG_11757 (Fungal_trans domain-containing protein); EMPG_11633 (BTB domain-containing protein); EMPG_11464 (Uncharacterized protein); EMPG_11272 (Uncharacterized protein); EMPG_11584 (Peptidylprolyl isomerase); EMPG_09382 (DUF1752 domain-containing protein); EMPG_11265 (C3H1-type domain-containing protein) -> Mixed, incl. Energy dependent regulation of mTOR by LKB1-AMPK, and Calcium-mediated signaling
EMPG_17422 (Serine/threonine protein kinase); EMPG_16626 (Non-specific serine/threonine protein kinase); EMPG_16597 (Uncharacterized protein); EMPG_15783 (Protein-serine/threonine kinase); EMPG_15792 (AMPKBI domain-containing protein); EMPG_15373 (Protein kinase domain-containing protein); EMPG_15304 (Non-specific serine/threonine protein kinase); EMPG_16564 (Uncharacterized protein); EMPG_13896 (Uncharacterized protein); EMPG_13895 (Uncharacterized protein); EMPG_09242 (Uncharacterized protein); EMPG_09779 (Uncharacterized protein); EMPG_13368 (Uncharacterized protein); EMPG_12640 (Protein phosphatase); EMPG_12486 (Serine/threonine protein kinase); EMPG_12238 (Calcium/calmodulin-dependent protein kinase kinase); EMPG_11871 (Uncharacterized protein); EMPG_09382 (DUF1752 domain-containing protein); EMPG_11265 (C3H1-type domain-containing protein) -> Mixed, incl. Energy dependent regulation of mTOR by LKB1-AMPK, and AMP binding
EMPG_16626 (Non-specific serine/threonine protein kinase); EMPG_15783 (Protein-serine/threonine kinase); EMPG_15792 (AMPKBI domain-containing protein); EMPG_15373 (Protein kinase domain-containing protein); EMPG_15304 (Non-specific serine/threonine protein kinase); EMPG_16564 (Uncharacterized protein); EMPG_13896 (Uncharacterized protein); EMPG_13895 (Uncharacterized protein); EMPG_12486 (Serine/threonine protein kinase); EMPG_12238 (Calcium/calmodulin-dependent protein kinase kinase); EMPG_11871 (Uncharacterized protein); EMPG_09382 (DUF1752 domain-containing protein); EMPG_11265 (C3H1-type domain-containing protein) -> Energy dependent regulation of mTOR by LKB1-AMPK, and AMP binding
EMPG_16626 (Non-specific serine/threonine protein kinase); EMPG_15792 (AMPKBI domain-containing protein); EMPG_13896 (Uncharacterized protein); EMPG_13895 (Uncharacterized protein); EMPG_12238 (Calcium/calmodulin-dependent protein kinase kinase); EMPG_11871 (Uncharacterized protein) -> Nucleotide-activated protein kinase complex, and KA1 domain/Ssp2, C-terminal
EMPG_10788 (Uncharacterized protein); EMPG_17224 (Uncharacterized protein); EMPG_16606 (Peptidylprolyl isomerase); EMPG_15307 (EF-hand domain-containing protein); EMPG_14576 (Urease); EMPG_14670 (Uncharacterized protein); EMPG_13806 (Calcium-binding protein NCS-1); EMPG_13424 (Calmodulin); EMPG_09490 (Calcineurin subunit B); EMPG_12264 (Serine/threonine-protein phosphatase); EMPG_11614 (Uncharacterized protein); EMPG_09721 (Serine/threonine protein kinase); EMPG_11757 (Fungal_trans domain-containing protein); EMPG_11464 (Uncharacterized protein); EMPG_11272 (Uncharacterized protein); EMPG_11584 (Peptidylprolyl isomerase) -> Mixed, incl. Calcium-mediated signaling, and FKBP-type peptidyl-prolyl cis-trans isomerase
EMPG_17224 (Uncharacterized protein); EMPG_16606 (Peptidylprolyl isomerase); EMPG_15307 (EF-hand domain-containing protein); EMPG_14576 (Urease); EMPG_14670 (Uncharacterized protein); EMPG_13806 (Calcium-binding protein NCS-1); EMPG_13424 (Calmodulin); EMPG_09490 (Calcineurin subunit B); EMPG_12264 (Serine/threonine-protein phosphatase); EMPG_09721 (Serine/threonine protein kinase); EMPG_11584 (Peptidylprolyl isomerase) -> Mixed, incl. Calcium-mediated signaling, and FKBP-type peptidyl-prolyl cis-trans isomerase
EMPG_16606 (Peptidylprolyl isomerase); EMPG_15307 (EF-hand domain-containing protein); EMPG_13806 (Calcium-binding protein NCS-1); EMPG_13424 (Calmodulin); EMPG_09490 (Calcineurin subunit B); EMPG_12264 (Serine/threonine-protein phosphatase) -> Mixed, incl. Calcineurin complex, and Recoverin family
EMPG_11057 (Protein kinase domain-containing protein); EMPG_10658 (Uncharacterized protein); EMPG_17662 (CENP-T_C domain-containing protein); EMPG_17557 (Uncharacterized protein); EMPG_17390 (Uncharacterized protein); EMPG_17138 (Uncharacterized protein); EMPG_09345 (Uncharacterized protein); EMPG_16322 (Uncharacterized protein); EMPG_10526 (Alkaline phosphatase); EMPG_16031 (Uncharacterized protein); EMPG_15720 (Aa_trans domain-containing protein); EMPG_15696 (Protein kinase domain-containing protein); EMPG_15134 (Ubiquitin thiolesterase); EMPG_15165 (Endo-1,3(4)-beta-glucanase); EMPG_15072 (Uncharacterized protein); EMPG_14974 (BHLH domain-containing protein); EMPG_14982 (GH16 domain-containing protein); EMPG_16722 (Uncharacterized protein); EMPG_14779 (Protein-tyrosine phosphatase); EMPG_14463 (Uncharacterized protein); EMPG_14741 (Nbl1_Borealin_N domain-containing protein); EMPG_14176 (Forkhead transcription factor HCM1); EMPG_09895 (Uncharacterized protein); EMPG_16237 (Tyrosine-protein phosphatase domain-containing protein); GUF1 (Translation factor GUF1, mitochondrial); EMPG_15954 (WD_REPEATS_REGION domain-containing protein); EMPG_13775 (Uncharacterized protein); EMPG_15500 (Uncharacterized protein); EMPG_15357 (Ubiquitin thiolesterase); EMPG_13556 (MIT domain-containing protein); EMPG_13344 (Uncharacterized protein); EMPG_13388 (Uncharacterized protein); EMPG_13341 (Uncharacterized protein); EMPG_09597 (Ubiquitin thiolesterase); EMPG_12895 (Uncharacterized protein); EMPG_12788 (Zn(2)-C6 fungal-type domain-containing protein); EMPG_14346 (Uncharacterized protein); EMPG_12645 (Uncharacterized protein); EMPG_11922 (Uncharacterized protein); EMPG_13710 (Zn(2)-C6 fungal-type domain-containing protein); EMPG_11864 (Uncharacterized protein); EMPG_13682 (GGACT domain-containing protein); EMPG_13559 (Uncharacterized protein); EMPG_11545 (Uncharacterized protein); EMPG_11498 (Uncharacterized protein); EMPG_09384 (Uncharacterized protein); EMPG_12789 (Uncharacterized protein); EMPG_12523 (Uncharacterized protein) -> Mixed, incl. Cysteine-type deubiquitinase activity, and Cis-regulatory region sequence-specific DNA binding
EMPG_11057 (Protein kinase domain-containing protein); EMPG_10658 (Uncharacterized protein); EMPG_17557 (Uncharacterized protein); EMPG_17390 (Uncharacterized protein); EMPG_17138 (Uncharacterized protein); EMPG_09345 (Uncharacterized protein); EMPG_16322 (Uncharacterized protein); EMPG_15720 (Aa_trans domain-containing protein); EMPG_15134 (Ubiquitin thiolesterase); EMPG_15072 (Uncharacterized protein); EMPG_14974 (BHLH domain-containing protein); EMPG_16722 (Uncharacterized protein); EMPG_14779 (Protein-tyrosine phosphatase); EMPG_14463 (Uncharacterized protein); EMPG_14176 (Forkhead transcription factor HCM1); EMPG_15954 (WD_REPEATS_REGION domain-containing protein); EMPG_15500 (Uncharacterized protein); EMPG_15357 (Ubiquitin thiolesterase); EMPG_13344 (Uncharacterized protein); EMPG_13341 (Uncharacterized protein); EMPG_09597 (Ubiquitin thiolesterase); EMPG_12895 (Uncharacterized protein); EMPG_12788 (Zn(2)-C6 fungal-type domain-containing protein); EMPG_11922 (Uncharacterized protein); EMPG_13710 (Zn(2)-C6 fungal-type domain-containing protein); EMPG_11864 (Uncharacterized protein); EMPG_11545 (Uncharacterized protein); EMPG_12789 (Uncharacterized protein); EMPG_12523 (Uncharacterized protein) -> Mixed, incl. Cysteine-type endopeptidase activity, and Fork head domain
EMPG_11057 (Protein kinase domain-containing protein); EMPG_17390 (Uncharacterized protein); EMPG_16322 (Uncharacterized protein); EMPG_15720 (Aa_trans domain-containing protein); EMPG_15134 (Ubiquitin thiolesterase); EMPG_15072 (Uncharacterized protein); EMPG_14974 (BHLH domain-containing protein); EMPG_14779 (Protein-tyrosine phosphatase); EMPG_14176 (Forkhead transcription factor HCM1); EMPG_15954 (WD_REPEATS_REGION domain-containing protein); EMPG_15500 (Uncharacterized protein); EMPG_15357 (Ubiquitin thiolesterase); EMPG_13344 (Uncharacterized protein); EMPG_09597 (Ubiquitin thiolesterase); EMPG_12895 (Uncharacterized protein); EMPG_12788 (Zn(2)-C6 fungal-type domain-containing protein); EMPG_13710 (Zn(2)-C6 fungal-type domain-containing protein); EMPG_11864 (Uncharacterized protein); EMPG_11545 (Uncharacterized protein); EMPG_12789 (Uncharacterized protein) -> Mixed, incl. TRAF-like, and Fork head domain conserved site1
EMPG_17390 (Uncharacterized protein); EMPG_16322 (Uncharacterized protein); EMPG_15720 (Aa_trans domain-containing protein); EMPG_15134 (Ubiquitin thiolesterase); EMPG_15072 (Uncharacterized protein); EMPG_14779 (Protein-tyrosine phosphatase); EMPG_14176 (Forkhead transcription factor HCM1); EMPG_15954 (WD_REPEATS_REGION domain-containing protein); EMPG_15500 (Uncharacterized protein); EMPG_13344 (Uncharacterized protein); EMPG_09597 (Ubiquitin thiolesterase); EMPG_12895 (Uncharacterized protein); EMPG_12788 (Zn(2)-C6 fungal-type domain-containing protein); EMPG_13710 (Zn(2)-C6 fungal-type domain-containing protein); EMPG_11864 (Uncharacterized protein) -> Mixed, incl. Meprin and TRAF homology, and Fork head domain conserved site1
EMPG_15134 (Ubiquitin thiolesterase); EMPG_14779 (Protein-tyrosine phosphatase); EMPG_15954 (WD_REPEATS_REGION domain-containing protein); EMPG_09597 (Ubiquitin thiolesterase); EMPG_12895 (Uncharacterized protein) -> Meprin and TRAF homology, and Phosphatidylinositol 3-kinase signaling
EMPG_17390 (Uncharacterized protein); EMPG_15720 (Aa_trans domain-containing protein); EMPG_13344 (Uncharacterized protein); EMPG_12788 (Zn(2)-C6 fungal-type domain-containing protein); EMPG_13710 (Zn(2)-C6 fungal-type domain-containing protein); EMPG_11864 (Uncharacterized protein) -> Mixed, incl. Non-membrane spanning protein tyrosine kinase activity, and DDX58/IFIH1-mediated induction of interferon-alpha/beta
EMPG_11057 (Protein kinase domain-containing protein); EMPG_14974 (BHLH domain-containing protein); EMPG_15357 (Ubiquitin thiolesterase); EMPG_11545 (Uncharacterized protein); EMPG_12789 (Uncharacterized protein) -> Mixed, incl. TRAF-like, and Helix loop helix domain
EMPG_10658 (Uncharacterized protein); EMPG_17557 (Uncharacterized protein); EMPG_09345 (Uncharacterized protein); EMPG_16722 (Uncharacterized protein); EMPG_11922 (Uncharacterized protein) -> Mixed, incl. UBA-like domain, and Fork head domain
EMPG_17662 (CENP-T_C domain-containing protein); EMPG_10526 (Alkaline phosphatase); EMPG_16031 (Uncharacterized protein); EMPG_15696 (Protein kinase domain-containing protein); EMPG_15165 (Endo-1,3(4)-beta-glucanase); EMPG_14982 (GH16 domain-containing protein); EMPG_09895 (Uncharacterized protein); EMPG_16237 (Tyrosine-protein phosphatase domain-containing protein); GUF1 (Translation factor GUF1, mitochondrial); EMPG_13556 (MIT domain-containing protein); EMPG_13388 (Uncharacterized protein); EMPG_14346 (Uncharacterized protein); EMPG_12645 (Uncharacterized protein); EMPG_13682 (GGACT domain-containing protein); EMPG_13559 (Uncharacterized protein); EMPG_11498 (Uncharacterized protein); EMPG_09384 (Uncharacterized protein) -> Mixed, incl. RAF-independent MAPK1/3 activation, and Signaling by Hippo
EMPG_17662 (CENP-T_C domain-containing protein); EMPG_10526 (Alkaline phosphatase); EMPG_16031 (Uncharacterized protein); EMPG_15696 (Protein kinase domain-containing protein); EMPG_14982 (GH16 domain-containing protein); EMPG_09895 (Uncharacterized protein); EMPG_14346 (Uncharacterized protein); EMPG_12645 (Uncharacterized protein); EMPG_13682 (GGACT domain-containing protein); EMPG_13559 (Uncharacterized protein); EMPG_09384 (Uncharacterized protein) -> Mixed, incl. Signaling by Hippo, and RAF-independent MAPK1/3 activation
EMPG_16031 (Uncharacterized protein); EMPG_15696 (Protein kinase domain-containing protein); EMPG_09895 (Uncharacterized protein); EMPG_14346 (Uncharacterized protein); EMPG_13682 (GGACT domain-containing protein) -> Signaling by Hippo, and Dual specificity phosphatase, catalytic domain
EMPG_10763 (Cell cycle arrest protein BUB2); EMPG_10472 (Uncharacterized protein); EMPG_16904 (Uncharacterized protein); EMPG_17146 (Maintenance-ploidy protein mob1); EMPG_10929 (Cell division cycle 14); EMPG_16131 (Protein-serine/threonine kinase); EMPG_15998 (Rab family, other); EMPG_15577 (Uncharacterized protein); EMPG_15341 (Non-specific serine/threonine protein kinase); EMPG_15246 (Uncharacterized protein); EMPG_16983 (Conidiophore development protein hymA); EMPG_15147 (Rab-GAP TBC domain-containing protein); EMPG_15098 (Serine/threonine protein kinase); EMPG_16831 (Uncharacterized protein); EMPG_14228 (Uncharacterized protein); EMPG_12388 (Cell cycle protein kinase DBF2); EMPG_11583 (Uncharacterized protein); EMPG_11526 (Uncharacterized protein) -> Mixed, incl. Regulation of cell septum assembly, and Extension to Ser/Thr-type protein kinases
EMPG_10763 (Cell cycle arrest protein BUB2); EMPG_10472 (Uncharacterized protein); EMPG_17146 (Maintenance-ploidy protein mob1); EMPG_10929 (Cell division cycle 14); EMPG_15998 (Rab family, other); EMPG_16831 (Uncharacterized protein); EMPG_12388 (Cell cycle protein kinase DBF2) -> Mixed, incl. Positive regulation of cell septum assembly, and Bfa1-Bub2 complex
EMPG_16131 (Protein-serine/threonine kinase); EMPG_15341 (Non-specific serine/threonine protein kinase); EMPG_15246 (Uncharacterized protein); EMPG_16983 (Conidiophore development protein hymA); EMPG_15098 (Serine/threonine protein kinase); EMPG_11526 (Uncharacterized protein) -> Septum digestion after cytokinesis, and Apoptotic execution phase
EMPG_09310 (Uncharacterized protein); EMPG_10915 (Serine/threonine-protein phosphatase); EMPG_17924 (Uncharacterized protein); EMPG_17593 (Uncharacterized protein); EMPG_16696 (Serine/threonine-protein phosphatase 2A activator); EMPG_16186 (Uncharacterized protein); EMPG_15767 (Uncharacterized protein); EMPG_15633 (Protein phosphatase methylesterase 1); EMPG_15647 (SMK-1 domain-containing protein); EMPG_15223 (Leucine carboxyl methyltransferase 1); EMPG_15083 (Serine/threonine-protein phosphatase 2A 56 kDa regulatory subunit); EMPG_14853 (Serine/threonine-protein phosphatase); EMPG_14253 (Protein phosphatase 2 (Formerly 2A), regulatory subunit A); EMPG_14212 (Serine/threonine-protein phosphatase); EMPG_13143 (Protein phosphatase PP2A regulatory subunit B); EMPG_12464 (Serine/threonine-protein phosphatase); EMPG_14336 (Uncharacterized protein); EMPG_12115 (Serine/threonine-protein phosphatase); EMPG_12278 (Uncharacterized protein); EMPG_11549 (ANK_REP_REGION domain-containing protein); EMPG_11664 (Serine/threonine-protein phosphatase 2A activator); EMPG_12808 (Metallophos domain-containing protein) -> Phosphatase regulator activity, and Protein phosphatase 2A homologues, catalytic domain.
EMPG_10915 (Serine/threonine-protein phosphatase); EMPG_17924 (Uncharacterized protein); EMPG_16696 (Serine/threonine-protein phosphatase 2A activator); EMPG_15767 (Uncharacterized protein); EMPG_15633 (Protein phosphatase methylesterase 1); EMPG_15647 (SMK-1 domain-containing protein); EMPG_15223 (Leucine carboxyl methyltransferase 1); EMPG_15083 (Serine/threonine-protein phosphatase 2A 56 kDa regulatory subunit); EMPG_14853 (Serine/threonine-protein phosphatase); EMPG_14253 (Protein phosphatase 2 (Formerly 2A), regulatory subunit A); EMPG_13143 (Protein phosphatase PP2A regulatory subunit B); EMPG_12464 (Serine/threonine-protein phosphatase); EMPG_14336 (Uncharacterized protein); EMPG_11664 (Serine/threonine-protein phosphatase 2A activator); EMPG_12808 (Metallophos domain-containing protein) -> Cyclin A/B1/B2 associated events during G2/M transition, and Protein phosphatase 4 complex
EMPG_16696 (Serine/threonine-protein phosphatase 2A activator); EMPG_15767 (Uncharacterized protein); EMPG_15647 (SMK-1 domain-containing protein); EMPG_14853 (Serine/threonine-protein phosphatase); EMPG_11664 (Serine/threonine-protein phosphatase 2A activator) -> Protein phosphatase 4 complex, and PTPA superfamily
EMPG_15633 (Protein phosphatase methylesterase 1); EMPG_15083 (Serine/threonine-protein phosphatase 2A 56 kDa regulatory subunit); EMPG_14253 (Protein phosphatase 2 (Formerly 2A), regulatory subunit A); EMPG_13143 (Protein phosphatase PP2A regulatory subunit B); EMPG_12808 (Metallophos domain-containing protein) -> Protein phosphatase type 2A complex, and Serine esterase
EMPG_10836 (Uncharacterized protein); EMPG_11141 (Uncharacterized protein); EMPG_10694 (Uncharacterized protein); EMPG_10097 (Uncharacterized protein); EMPG_10065 (Uncharacterized protein); EMPG_17915 (DDHD domain-containing protein); EMPG_17864 (SRA1 domain-containing protein); EMPG_10179 (RRM domain-containing protein); EMPG_17720 (Uncharacterized protein); EMPG_17472 (Uncharacterized protein); EMPG_17825 (Uncharacterized protein); EMPG_17396 (Uncharacterized protein); EMPG_17476 (Uncharacterized protein); EMPG_11188 (DDHD domain-containing protein); EMPG_11158 (Uncharacterized protein); EMPG_11143 (C2H2-type domain-containing protein); EMPG_11140 (Uncharacterized protein); EMPG_17160 (Tubulin beta chain); EMPG_17155 (Bromo domain-containing protein); EMPG_09999 (Protein transporter SEC24); EMPG_16697 (Uncharacterized protein); EMPG_16884 (Lectin, mannose-binding 2); EMPG_16201 (GH16 domain-containing protein); EMPG_16052 (Uncharacterized protein); EMPG_10275 (Tubulin alpha chain); EMPG_10079 (Uncharacterized protein); EMPG_10043 (Uncharacterized protein); EMPG_16066 (CDT1_C domain-containing protein); EMPG_15572 (Uncharacterized protein); EMPG_15761 (Uncharacterized protein); EMPG_15714 (Uncharacterized protein); EMPG_17035 (Uncharacterized protein); EMPG_14937 (Protein transporter SEC31); EMPG_15172 (Uncharacterized protein); EMPG_14558 (KRE9 domain-containing protein); EMPG_16528 (Protein transport protein SEC23); EMPG_16425 (Beta-lactamase); EMPG_14094 (Uncharacterized protein); EMPG_14420 (Uncharacterized protein); EMPG_14211 (Uncharacterized protein); EMPG_15979 (Uncharacterized protein); EMPG_14015 (Protein transport protein sec16); EMPG_14027 (Calponin-homology (CH) domain-containing protein); EMPG_15823 (PH domain-containing protein); EMPG_13496 (Uncharacterized protein); EMPG_09803 (Uncharacterized protein); EMPG_13551 (Uncharacterized protein); EMPG_12985 (PBP_domain domain-containing protein); EMPG_09732 (Stress response protein NST1); EMPG_13086 (Uncharacterized protein); EMPG_14496 (Uncharacterized protein); EMPG_12037 (Uncharacterized protein); EMPG_12177 (Uncharacterized protein); EMPG_09468 (Uncharacterized protein); EMPG_11748 (Small COPII coat GTPase sar1); EMPG_11749 (Uncharacterized protein); EMPG_11609 (C2H2-type domain-containing protein); EMPG_11374 (Uncharacterized protein); EMPG_11359 (Murein transglycosylase) -> Mixed, incl. COPII-mediated vesicle transport, and Cilium Assembly
EMPG_10836 (Uncharacterized protein); EMPG_11141 (Uncharacterized protein); EMPG_10694 (Uncharacterized protein); EMPG_10097 (Uncharacterized protein); EMPG_10179 (RRM domain-containing protein); EMPG_17720 (Uncharacterized protein); EMPG_17472 (Uncharacterized protein); EMPG_17476 (Uncharacterized protein); EMPG_11143 (C2H2-type domain-containing protein); EMPG_11140 (Uncharacterized protein); EMPG_17160 (Tubulin beta chain); EMPG_17155 (Bromo domain-containing protein); EMPG_16201 (GH16 domain-containing protein); EMPG_10275 (Tubulin alpha chain); EMPG_10079 (Uncharacterized protein); EMPG_10043 (Uncharacterized protein); EMPG_16066 (CDT1_C domain-containing protein); EMPG_15761 (Uncharacterized protein); EMPG_15714 (Uncharacterized protein); EMPG_15172 (Uncharacterized protein); EMPG_14558 (KRE9 domain-containing protein); EMPG_16425 (Beta-lactamase); EMPG_14094 (Uncharacterized protein); EMPG_14420 (Uncharacterized protein); EMPG_15979 (Uncharacterized protein); EMPG_14027 (Calponin-homology (CH) domain-containing protein); EMPG_15823 (PH domain-containing protein); EMPG_13496 (Uncharacterized protein); EMPG_13551 (Uncharacterized protein); EMPG_09732 (Stress response protein NST1); EMPG_13086 (Uncharacterized protein); EMPG_12037 (Uncharacterized protein); EMPG_12177 (Uncharacterized protein); EMPG_09468 (Uncharacterized protein); EMPG_11609 (C2H2-type domain-containing protein) -> Mostly uncharacterized, incl. Nuclear migration, and Cilium Assembly
EMPG_10836 (Uncharacterized protein); EMPG_10694 (Uncharacterized protein); EMPG_10097 (Uncharacterized protein); EMPG_17720 (Uncharacterized protein); EMPG_17472 (Uncharacterized protein); EMPG_17476 (Uncharacterized protein); EMPG_11143 (C2H2-type domain-containing protein); EMPG_17160 (Tubulin beta chain); EMPG_17155 (Bromo domain-containing protein); EMPG_10275 (Tubulin alpha chain); EMPG_10079 (Uncharacterized protein); EMPG_10043 (Uncharacterized protein); EMPG_15714 (Uncharacterized protein); EMPG_15172 (Uncharacterized protein); EMPG_16425 (Beta-lactamase); EMPG_14094 (Uncharacterized protein); EMPG_14420 (Uncharacterized protein); EMPG_15979 (Uncharacterized protein); EMPG_14027 (Calponin-homology (CH) domain-containing protein); EMPG_15823 (PH domain-containing protein); EMPG_09732 (Stress response protein NST1); EMPG_13086 (Uncharacterized protein); EMPG_12037 (Uncharacterized protein); EMPG_09468 (Uncharacterized protein); EMPG_11609 (C2H2-type domain-containing protein) -> Mixed, incl. Nuclear migration, and Cilium Assembly
EMPG_10836 (Uncharacterized protein); EMPG_10097 (Uncharacterized protein); EMPG_17472 (Uncharacterized protein); EMPG_17476 (Uncharacterized protein); EMPG_17160 (Tubulin beta chain); EMPG_10275 (Tubulin alpha chain); EMPG_10079 (Uncharacterized protein); EMPG_15714 (Uncharacterized protein); EMPG_15172 (Uncharacterized protein); EMPG_16425 (Beta-lactamase); EMPG_14094 (Uncharacterized protein); EMPG_14420 (Uncharacterized protein); EMPG_15979 (Uncharacterized protein); EMPG_14027 (Calponin-homology (CH) domain-containing protein); EMPG_15823 (PH domain-containing protein); EMPG_09732 (Stress response protein NST1); EMPG_13086 (Uncharacterized protein); EMPG_12037 (Uncharacterized protein); EMPG_09468 (Uncharacterized protein); EMPG_11609 (C2H2-type domain-containing protein) -> Mixed, incl. Nuclear migration, and Cilium Assembly
EMPG_10836 (Uncharacterized protein); EMPG_10097 (Uncharacterized protein); EMPG_17472 (Uncharacterized protein); EMPG_17476 (Uncharacterized protein); EMPG_17160 (Tubulin beta chain); EMPG_10275 (Tubulin alpha chain); EMPG_10079 (Uncharacterized protein); EMPG_15714 (Uncharacterized protein); EMPG_14420 (Uncharacterized protein); EMPG_15979 (Uncharacterized protein); EMPG_14027 (Calponin-homology (CH) domain-containing protein); EMPG_15823 (PH domain-containing protein); EMPG_13086 (Uncharacterized protein); EMPG_12037 (Uncharacterized protein); EMPG_09468 (Uncharacterized protein) -> Mixed, incl. Nuclear migration, and Sealing of the nuclear envelope (NE) by ESCRT-III
EMPG_10097 (Uncharacterized protein); EMPG_17476 (Uncharacterized protein); EMPG_17160 (Tubulin beta chain); EMPG_10275 (Tubulin alpha chain); EMPG_15714 (Uncharacterized protein); EMPG_15979 (Uncharacterized protein); EMPG_14027 (Calponin-homology (CH) domain-containing protein); EMPG_15823 (PH domain-containing protein); EMPG_13086 (Uncharacterized protein); EMPG_09468 (Uncharacterized protein) -> Mixed, incl. Tubulin, and Nuclear migration along microtubule
